# Stil
Organism: Mus musculus (translated from human by orthology)
Identifier: A0AAA9U4T8

Regulation collected from pathway and interaction resources:
- Plk4 (Serine/threonine-protein kinase PLK4) acts on Stil [HINT, IntAct, PhosphoSite, REACH, RLIMS-P, Sparser; PMID 26188084, 28202467, 25342035, 26101219, 27112295, 33280275, 33402398]
- Plk1 (Serine/threonine-protein kinase PLK1) acts on Stil [PhosphoSite, iPTMnet; PMID 27112295, 31115335]
- Cdk1 (Cyclin-dependent kinase 1) inhibits Stil [SIGNOR; PMID 27112295]
- Signalling regulators without a cited paper, each activates Stil: Ptch1, Shh [Wang]
- Ar (Androgen receptor) regulates transcription of Stil [HTRIdb; PMID 20610535]